# GSVIVG01009801001 targets (part 2 of 2)

Organism: Vitis vinifera
Source: PlantRegMap
Method: promoter scan with the factor's binding motif, no further support

Genes with the motif in their promoter, continued:
GSVIVG01003126001, GSVIVG01003951001, GSVIVG01006484001, GSVIVG01035242001, GSVIVG01035437001, GSVIVG01021124001, GSVIVG01016889001, GSVIVG01026961001, GSVIVG01012376001, GSVIVG01036699001, GSVIVG01037389001, GSVIVG01033497001, GSVIVG01007892001, GSVIVG01029855001, GSVIVG01025313001, GSVIVG01022705001, GSVIVG01020479001, GSVIVG01016771001, GSVIVG01034962001, GSVIVG01007286001, GSVIVG01011929001, GSVIVG01002813001, GSVIVG01009816001, GSVIVG01017233001, GSVIVG01029954001,
GSVIVG01033674001, GSVIVG01012193001, GSVIVG01016752001, GSVIVG01038464001, GSVIVG01022075001, GSVIVG01007816001, GSVIVG01029939001, GSVIVG01013515001, GSVIVG01027502001, GSVIVG01024621001, GSVIVG01021238001, GSVIVG01030509001, GSVIVG01001196001, GSVIVG01024638001, GSVIVG01020363001, GSVIVG01000170001, GSVIVG01036270001, GSVIVG01006056001, GSVIVG01019915001, GSVIVG01011926001, GSVIVG01036446001, GSVIVG01032398001, GSVIVG01023069001, GSVIVG01029800001, GSVIVG01030167001,
GSVIVG01037669001, GSVIVG01007726001, GSVIVG01012857001, GSVIVG01025848001, GSVIVG01000037001, GSVIVG01008945001, GSVIVG01021589001, GSVIVG01023528001, GSVIVG01028496001, GSVIVG01001158001, GSVIVG01016069001, GSVIVG01036465001, GSVIVG01011124001, GSVIVG01019749001, GSVIVG01014443001, GSVIVG01038373001, GSVIVG01009575001, GSVIVG01004729001, GSVIVG01008265001, GSVIVG01024121001, GSVIVG01020843001, GSVIVG01032261001, GSVIVG01037392001, GSVIVG01009870001, GSVIVG01031370001,
GSVIVG01031844001, GSVIVG01021226001, GSVIVG01034651001, GSVIVG01015071001, GSVIVG01019030001, GSVIVG01035587001, GSVIVG01006097001, GSVIVG01012035001, GSVIVG01016927001, GSVIVG01033893001, GSVIVG01032138001, GSVIVG01009640001, GSVIVG01012805001, GSVIVG01012641001, GSVIVG01027931001, GSVIVG01000622001, GSVIVG01019755001, GSVIVG01016956001, GSVIVG01028000001, GSVIVG01000570001, GSVIVG01038705001, GSVIVG01024173001, GSVIVG01011560001, GSVIVG01004920001, GSVIVG01029827001,
GSVIVG01017872001, GSVIVG01013329001, GSVIVG01009384001, GSVIVG01033455001, GSVIVG01018120001, GSVIVG01026261001, GSVIVG01019918001, GSVIVG01007214001, GSVIVG01023102001, GSVIVG01025924001, GSVIVG01011442001, GSVIVG01030977001, GSVIVG01034242001, GSVIVG01037903001, GSVIVG01035803001, GSVIVG01016565001, GSVIVG01036089001, GSVIVG01021365001, GSVIVG01020911001, GSVIVG01025250001, GSVIVG01018314001, GSVIVG01029540001, GSVIVG01015460001, GSVIVG01016122001, GSVIVG01003952001,
GSVIVG01023708001, GSVIVG01027679001, GSVIVG01035656001, GSVIVG01015456001, GSVIVG01015876001, GSVIVG01008363001, GSVIVG01029415001, GSVIVG01024740001, GSVIVG01003606001, GSVIVG01000724001, GSVIVG01013855001, GSVIVG01028673001, GSVIVG01014570001, GSVIVG01003624001, GSVIVG01008327001, GSVIVG01035093001, GSVIVG01004822001, GSVIVG01005416001, GSVIVG01001191001, GSVIVG01010767001, GSVIVG01000027001, GSVIVG01015779001, GSVIVG01018865001, GSVIVG01031780001, GSVIVG01009894001,
GSVIVG01009639001, GSVIVG01001277001, GSVIVG01005244001, GSVIVG01027003001, GSVIVG01035027001, GSVIVG01028208001, GSVIVG01015588001, GSVIVG01029978001, GSVIVG01020088001, GSVIVG01031586001, GSVIVG01028599001, GSVIVG01020781001, GSVIVG01003093001, GSVIVG01026271001, GSVIVG01032890001, GSVIVG01019031001, GSVIVG01009070001, GSVIVG01035697001, GSVIVG01015686001, GSVIVG01038626001, GSVIVG01034189001, GSVIVG01036204001, GSVIVG01019836001, GSVIVG01017342001, GSVIVG01024247001,
GSVIVG01025854001, GSVIVG01017208001, GSVIVG01015278001, GSVIVG01009943001, GSVIVG01037059001, GSVIVG01016588001, GSVIVG01005753001, GSVIVG01035307001, GSVIVG01008068001, GSVIVG01028169001, GSVIVG01007063001, GSVIVG01019835001, GSVIVG01029421001, GSVIVG01009135001, GSVIVG01022064001, GSVIVG01010044001, GSVIVG01028940001, GSVIVG01007662001, GSVIVG01035655001, GSVIVG01022250001, GSVIVG01021405001, GSVIVG01009124001, GSVIVG01035951001, GSVIVG01003603001, GSVIVG01010876001,
GSVIVG01032775001, GSVIVG01007119001, GSVIVG01038627001, GSVIVG01012259001, GSVIVG01005821001, GSVIVG01009478001, GSVIVG01030314001, GSVIVG01013051001, GSVIVG01029267001, GSVIVG01014243001, GSVIVG01015093001, GSVIVG01033781001, GSVIVG01007544001, GSVIVG01023636001, GSVIVG01034999001, GSVIVG01012737001, GSVIVG01036817001, GSVIVG01030548001, GSVIVG01038708001, GSVIVG01037173001, GSVIVG01034944001, GSVIVG01009674001, GSVIVG01007826001, GSVIVG01025601001, GSVIVG01001943001,
GSVIVG01035977001, GSVIVG01001709001, GSVIVG01018742001, GSVIVG01032675001, GSVIVG01037223001, GSVIVG01006283001, GSVIVG01005620001, GSVIVG01006809001, GSVIVG01032251001, GSVIVG01021526001, GSVIVG01033464001, GSVIVG01013363001, GSVIVG01016375001, GSVIVG01020205001, GSVIVG01023325001, GSVIVG01023861001, GSVIVG01011807001, GSVIVG01025420001, GSVIVG01023958001, GSVIVG01025515001, GSVIVG01029156001, GSVIVG01007889001, GSVIVG01006111001, GSVIVG01019911001, GSVIVG01036668001,
GSVIVG01037685001, GSVIVG01017173001, GSVIVG01015032001, GSVIVG01021204001, GSVIVG01010102001, GSVIVG01000889001, GSVIVG01030075001, GSVIVG01010505001, GSVIVG01003988001, GSVIVG01019599001, GSVIVG01016725001, GSVIVG01024341001, GSVIVG01035360001, GSVIVG01025785001, GSVIVG01013566001, GSVIVG01018984001, GSVIVG01019417001, GSVIVG01000967001, GSVIVG01034671001, GSVIVG01012452001, GSVIVG01018739001, GSVIVG01011747001, GSVIVG01027229001, GSVIVG01000386001, GSVIVG01010771001,
GSVIVG01037296001, GSVIVG01009896001, GSVIVG01003670001, GSVIVG01027606001, GSVIVG01025386001, GSVIVG01027625001, GSVIVG01023023001, GSVIVG01037417001, GSVIVG01015984001, GSVIVG01038522001, GSVIVG01000516001, GSVIVG01003433001, GSVIVG01031285001, GSVIVG01029057001, GSVIVG01005714001, GSVIVG01001814001, GSVIVG01009333001, GSVIVG01018076001, GSVIVG01036764001, GSVIVG01024788001, GSVIVG01026977001, GSVIVG01023837001, GSVIVG01029170001, GSVIVG01007123001, GSVIVG01025289001,
GSVIVG01021389001, GSVIVG01029261001, GSVIVG01015280001, GSVIVG01030650001, GSVIVG01000917001, GSVIVG01007669001, GSVIVG01028542001, GSVIVG01025126001, GSVIVG01015905001, GSVIVG01038623001, GSVIVG01014388001, GSVIVG01027118001, GSVIVG01037905001, GSVIVG01031529001, GSVIVG01004008001, GSVIVG01009040001, GSVIVG01010984001, GSVIVG01004939001, GSVIVG01028839001, GSVIVG01024220001, GSVIVG01025923001, GSVIVG01021791001, GSVIVG01009519001, GSVIVG01004806001, GSVIVG01013467001,
GSVIVG01012853001, GSVIVG01036444001, GSVIVG01035368001, GSVIVG01025945001, GSVIVG01010604001, GSVIVG01027627001, GSVIVG01019754001, GSVIVG01032883001, GSVIVG01032402001, GSVIVG01023688001, GSVIVG01010613001, GSVIVG01011803001, GSVIVG01011065001, GSVIVG01037914001, GSVIVG01025096001, GSVIVG01028126001, GSVIVG01030317001, GSVIVG01031664001, GSVIVG01035692001, GSVIVG01019651001, GSVIVG01014551001, GSVIVG01023264001, GSVIVG01000117001, GSVIVG01035850001, GSVIVG01024167001,
GSVIVG01025622001, GSVIVG01014319001, GSVIVG01025565001, GSVIVG01034978001, GSVIVG01023860001, GSVIVG01031741001, GSVIVG01007955001, GSVIVG01036761001, GSVIVG01032562001, GSVIVG01001108001, GSVIVG01023118001, GSVIVG01014800001, GSVIVG01017675001, GSVIVG01018070001, GSVIVG01018290001, GSVIVG01031627001, GSVIVG01018514001, GSVIVG01032595001, GSVIVG01027575001, GSVIVG01018930001, GSVIVG01028412001, GSVIVG01035415001, GSVIVG01035049001, GSVIVG01022804001, GSVIVG01029729001,
GSVIVG01035481001, GSVIVG01017034001, GSVIVG01016742001, GSVIVG01018495001, GSVIVG01036288001, GSVIVG01023141001, GSVIVG01009480001, GSVIVG01031237001, GSVIVG01004945001, GSVIVG01028040001, GSVIVG01022199001, GSVIVG01005028001, GSVIVG01003940001, GSVIVG01009160001, GSVIVG01011619001, GSVIVG01009625001, GSVIVG01011629001, GSVIVG01016139001, GSVIVG01006347001, GSVIVG01017301001, GSVIVG01024262001, GSVIVG01009005001, GSVIVG01011979001, GSVIVG01028142001, GSVIVG01036583001,
GSVIVG01001979001, GSVIVG01003337001, GSVIVG01009947001, GSVIVG01015772001, GSVIVG01027046001, GSVIVG01021583001, GSVIVG01000932001, GSVIVG01025314001, GSVIVG01027393001, GSVIVG01013013001, GSVIVG01036748001, GSVIVG01013398001, GSVIVG01037355001, GSVIVG01038237001, GSVIVG01000731001, GSVIVG01016123001, GSVIVG01029169001, GSVIVG01013564001, GSVIVG01031699001, GSVIVG01030596001, GSVIVG01023161001, GSVIVG01027561001, GSVIVG01028960001, GSVIVG01024377001, GSVIVG01029817001,
GSVIVG01027872001, GSVIVG01006276001, GSVIVG01013058001, GSVIVG01020362001, GSVIVG01018740001, GSVIVG01014562001, GSVIVG01028828001, GSVIVG01023030001, GSVIVG01001845001, GSVIVG01031452001, GSVIVG01031710001, GSVIVG01035488001, GSVIVG01001124001, GSVIVG01015589001, GSVIVG01010538001, GSVIVG01012613001, GSVIVG01014762001, GSVIVG01003208001, GSVIVG01027359001, GSVIVG01015867001, GSVIVG01008057001, GSVIVG01014070001, GSVIVG01034364001, GSVIVG01026459001, GSVIVG01000246001,
GSVIVG01012863001, GSVIVG01014064001, GSVIVG01021834001, GSVIVG01016156001, GSVIVG01009709001, GSVIVG01007817001, GSVIVG01003608001, GSVIVG01029203001, GSVIVG01032441001, GSVIVG01023196001, GSVIVG01010535001, GSVIVG01006384001, GSVIVG01014963001, GSVIVG01003953001, GSVIVG01016813001, GSVIVG01024642001, GSVIVG01027020001, GSVIVG01009470001, GSVIVG01035393001, GSVIVG01018073001, GSVIVG01015419001, GSVIVG01032198001, GSVIVG01032864001, GSVIVG01038733001, GSVIVG01033451001,
GSVIVG01027655001, GSVIVG01017717001, GSVIVG01007683001, GSVIVG01018931001, GSVIVG01010470001, GSVIVG01024812001, GSVIVG01010638001, GSVIVG01008898001, GSVIVG01018664001, GSVIVG01031313001, GSVIVG01021165001, GSVIVG01021240001, GSVIVG01024684001, GSVIVG01037414001, GSVIVG01012716001, GSVIVG01034340001, GSVIVG01028548001, GSVIVG01009643001, GSVIVG01013653001, GSVIVG01003819001, GSVIVG01022129001, GSVIVG01035122001, GSVIVG01026579001, GSVIVG01035894001, GSVIVG01008591001,
GSVIVG01033690001, GSVIVG01011008001, GSVIVG01030502001, GSVIVG01030680001, GSVIVG01019461001, GSVIVG01033667001, GSVIVG01013353001, GSVIVG01000735001, GSVIVG01021587001, GSVIVG01036545001, GSVIVG01011459001, GSVIVG01008655001, GSVIVG01003761001, GSVIVG01013666001, GSVIVG01012174001, GSVIVG01035143001, GSVIVG01011443001, GSVIVG01024968001, GSVIVG01009881001, GSVIVG01005091001, GSVIVG01000669001, GSVIVG01036519001, GSVIVG01006333001, GSVIVG01037235001, GSVIVG01029905001,
GSVIVG01024750001, GSVIVG01023815001, GSVIVG01012933001, GSVIVG01009877001, GSVIVG01031137001, GSVIVG01025772001, GSVIVG01005854001, GSVIVG01034532001, GSVIVG01030547001, GSVIVG01031578001, GSVIVG01019560001, GSVIVG01012217001, GSVIVG01008201001, GSVIVG01000839001, GSVIVG01034009001, GSVIVG01005840001, GSVIVG01022284001, GSVIVG01027345001, GSVIVG01032110001, GSVIVG01016193001, GSVIVG01031112001, GSVIVG01012845001, GSVIVG01023204001, GSVIVG01030408001, GSVIVG01021697001,
GSVIVG01000131001, GSVIVG01032795001, GSVIVG01001439001, GSVIVG01028427001, GSVIVG01001347001, GSVIVG01008807001, GSVIVG01024033001, GSVIVG01021436001, GSVIVG01011351001, GSVIVG01005902001, GSVIVG01037210001, GSVIVG01037395001, GSVIVG01014680001, GSVIVG01027436001, GSVIVG01031785001, GSVIVG01022534001, GSVIVG01031485001, GSVIVG01009787001, GSVIVG01011805001, GSVIVG01028074001, GSVIVG01013236001, GSVIVG01023327001, GSVIVG01035030001, GSVIVG01025290001, GSVIVG01029333001,
GSVIVG01032718001, GSVIVG01012163001, GSVIVG01029601001, GSVIVG01031183001, GSVIVG01012043001, GSVIVG01011217001, GSVIVG01029543001, GSVIVG01030032001, GSVIVG01021099001, GSVIVG01001068001, GSVIVG01026054001, GSVIVG01006204001, GSVIVG01021911001, GSVIVG01018038001, GSVIVG01014217001, GSVIVG01024337001, GSVIVG01038511001, GSVIVG01011125001, GSVIVG01027568001, GSVIVG01036930001, GSVIVG01025586001, GSVIVG01036262001, GSVIVG01035714001, GSVIVG01032625001, GSVIVG01034956001,
GSVIVG01008552001, GSVIVG01028036001, GSVIVG01005877001, GSVIVG01002913001, GSVIVG01031898001, GSVIVG01018206001, GSVIVG01015392001, GSVIVG01036879001, GSVIVG01007964001, GSVIVG01018169001, GSVIVG01023690001, GSVIVG01008777001, GSVIVG01021934001, GSVIVG01032193001, GSVIVG01009308001, GSVIVG01028586001, GSVIVG01007723001, GSVIVG01034512001, GSVIVG01021596001, GSVIVG01016599001, GSVIVG01015901001, GSVIVG01016697001, GSVIVG01032717001, GSVIVG01000155001, GSVIVG01018777001,
GSVIVG01018892001, GSVIVG01008879001, GSVIVG01026403001, GSVIVG01031653001, GSVIVG01009364001, GSVIVG01021084001, GSVIVG01031705001, GSVIVG01024104001, GSVIVG01028873001, GSVIVG01026490001, GSVIVG01024086001, GSVIVG01008132001, GSVIVG01000186001, GSVIVG01028403001, GSVIVG01027166001, GSVIVG01025798001, GSVIVG01026092001, GSVIVG01000855001, GSVIVG01032057001, GSVIVG01002242001, GSVIVG01003617001, GSVIVG01014615001, GSVIVG01028232001, GSVIVG01035414001, GSVIVG01025709001,
GSVIVG01017604001, GSVIVG01024722001, GSVIVG01025683001, GSVIVG01003427001, GSVIVG01013313001, GSVIVG01001147001, GSVIVG01001651001, GSVIVG01035188001, GSVIVG01035595001, GSVIVG01021249001, GSVIVG01011632001, GSVIVG01018537001, GSVIVG01006785001, GSVIVG01025559001, GSVIVG01027218001, GSVIVG01013462001, GSVIVG01013539001, GSVIVG01010042001, GSVIVG01011798001, GSVIVG01024743001, GSVIVG01036177001, GSVIVG01036062001, GSVIVG01036640001, GSVIVG01032539001, GSVIVG01026725001,
GSVIVG01001056001, GSVIVG01037683001, GSVIVG01020228001, GSVIVG01027746001, GSVIVG01032335001, GSVIVG01013841001, GSVIVG01003967001, GSVIVG01027432001, GSVIVG01026926001, GSVIVG01026127001, GSVIVG01019000001, GSVIVG01038583001, GSVIVG01011717001, GSVIVG01013146001, GSVIVG01020839001, GSVIVG01011501001, GSVIVG01038249001, GSVIVG01012682001, GSVIVG01035555001, GSVIVG01023985001, GSVIVG01004075001, GSVIVG01014790001, GSVIVG01032975001, GSVIVG01009523001, GSVIVG01010359001,
GSVIVG01033166001, GSVIVG01016071001, GSVIVG01009186001, GSVIVG01018449001, GSVIVG01024641001, GSVIVG01002058001, GSVIVG01025673001, GSVIVG01022266001, GSVIVG01018783001, GSVIVG01031004001, GSVIVG01018979001, GSVIVG01014212001, GSVIVG01024785001, GSVIVG01029336001, GSVIVG01017849001, GSVIVG01009313001, GSVIVG01008696001, GSVIVG01001285001, GSVIVG01032948001, GSVIVG01015174001, GSVIVG01005202001, GSVIVG01032611001, GSVIVG01033715001, GSVIVG01000929001, GSVIVG01009614001,
GSVIVG01010734001, GSVIVG01012227001, GSVIVG01011949001, GSVIVG01027179001, GSVIVG01031602001, GSVIVG01001039001, GSVIVG01020616001, GSVIVG01007618001, GSVIVG01000309001, GSVIVG01001299001, GSVIVG01036703001, GSVIVG01003677001, GSVIVG01014225001, GSVIVG01011015001, GSVIVG01030182001, GSVIVG01023068001, GSVIVG01000461001, GSVIVG01008932001, GSVIVG01017341001, GSVIVG01008543001, GSVIVG01008827001, GSVIVG01019667001, GSVIVG01023263001, GSVIVG01008756001, GSVIVG01031232001,
GSVIVG01021182001, GSVIVG01025242001, GSVIVG01025765001, GSVIVG01010974001, GSVIVG01009181001, GSVIVG01008773001, GSVIVG01033421001, GSVIVG01006004001, GSVIVG01028266001, GSVIVG01037887001, GSVIVG01028256001, GSVIVG01035462001, GSVIVG01024388001, GSVIVG01022699001, GSVIVG01017919001, GSVIVG01018877001, GSVIVG01013107001, GSVIVG01013456001, GSVIVG01013905001, GSVIVG01032218001, GSVIVG01015407001, GSVIVG01029157001, GSVIVG01003814001, GSVIVG01038647001, GSVIVG01011519001,
GSVIVG01018517001, GSVIVG01012380001, GSVIVG01011958001, GSVIVG01006926001, GSVIVG01032867001, GSVIVG01032217001, GSVIVG01024879001, GSVIVG01026449001, GSVIVG01024882001, GSVIVG01011962001, GSVIVG01003267001, GSVIVG01000141001, GSVIVG01016739001, GSVIVG01007623001, GSVIVG01028907001, GSVIVG01024832001, GSVIVG01022645001, GSVIVG01031885001, GSVIVG01002712001, GSVIVG01031676001, GSVIVG01025506001, GSVIVG01032840001, GSVIVG01023623001, GSVIVG01030263001, GSVIVG01032923001,
GSVIVG01007373001, GSVIVG01015162001, GSVIVG01018464001, GSVIVG01014245001, GSVIVG01022581001, GSVIVG01035605001, GSVIVG01022069001, GSVIVG01003609001, GSVIVG01019402001, GSVIVG01025428001, GSVIVG01001769001, GSVIVG01004719001, GSVIVG01030434001, GSVIVG01032097001, GSVIVG01023904001, GSVIVG01003465001, GSVIVG01003763001, GSVIVG01024048001, GSVIVG01026208001, GSVIVG01001367001, GSVIVG01032096001, GSVIVG01008477001, GSVIVG01008253001, GSVIVG01001293001, GSVIVG01019377001,
GSVIVG01029356001, GSVIVG01029730001, GSVIVG01033486001, GSVIVG01028962001, GSVIVG01036709001, GSVIVG01002530001, GSVIVG01019154001, GSVIVG01015722001, GSVIVG01022520001, GSVIVG01008847001, GSVIVG01034427001, GSVIVG01038362001, GSVIVG01032413001, GSVIVG01025524001, GSVIVG01023486001, GSVIVG01021297001, GSVIVG01010089001, GSVIVG01036466001, GSVIVG01008346001, GSVIVG01035559001, GSVIVG01034713001, GSVIVG01015504001, GSVIVG01004085001, GSVIVG01001350001, GSVIVG01016131001,
GSVIVG01024774001, GSVIVG01009694001, GSVIVG01022111001, GSVIVG01019439001, GSVIVG01014068001, GSVIVG01019726001, GSVIVG01011252001, GSVIVG01021310001, GSVIVG01032703001, GSVIVG01030561001, GSVIVG01017954001, GSVIVG01000066001, GSVIVG01009214001, GSVIVG01017298001, GSVIVG01024867001, GSVIVG01027997001, GSVIVG01037492001, GSVIVG01030992001, GSVIVG01014386001, GSVIVG01029965001, GSVIVG01032313001, GSVIVG01017797001, GSVIVG01001292001, GSVIVG01031734001, GSVIVG01017138001,
GSVIVG01018862001, GSVIVG01029046001, GSVIVG01035623001, GSVIVG01027562001, GSVIVG01024714001, GSVIVG01001126001, GSVIVG01003331001, GSVIVG01035319001, GSVIVG01020842001, GSVIVG01018991001, GSVIVG01016540001, GSVIVG01027441001, GSVIVG01001935001, GSVIVG01029257001, GSVIVG01033767001, GSVIVG01037393001, GSVIVG01006068001, GSVIVG01001473001, GSVIVG01019881001, GSVIVG01028196001, GSVIVG01026434001, GSVIVG01032677001, GSVIVG01036434001, GSVIVG01015952001, GSVIVG01019421001,
GSVIVG01020417001, GSVIVG01011392001, GSVIVG01022917001, GSVIVG01036602001, GSVIVG01037205001, GSVIVG01010327001, GSVIVG01010498001, GSVIVG01014416001, GSVIVG01009618001, GSVIVG01004898001, GSVIVG01018675001, GSVIVG01028459001, GSVIVG01000237001, GSVIVG01007446001, GSVIVG01001279001, GSVIVG01038796001, GSVIVG01003862001, GSVIVG01032670001, GSVIVG01037855001, GSVIVG01025002001, GSVIVG01013402001, GSVIVG01000312001, GSVIVG01029147001, GSVIVG01025507001, GSVIVG01035880001,
GSVIVG01023148001, GSVIVG01009182001, GSVIVG01021759001, GSVIVG01012718001, GSVIVG01023796001, GSVIVG01018019001, GSVIVG01023108001, GSVIVG01009342001, GSVIVG01017365001, GSVIVG01026268001, GSVIVG01009363001, GSVIVG01003926001, GSVIVG01025657001, GSVIVG01016903001, GSVIVG01031320001, GSVIVG01013124001, GSVIVG01025852001, GSVIVG01007116001, GSVIVG01016703001, GSVIVG01024976001, GSVIVG01004827001, GSVIVG01024773001, GSVIVG01009555001, GSVIVG01008252001, GSVIVG01025727001,
GSVIVG01032240001, GSVIVG01022264001, GSVIVG01025752001, GSVIVG01002002001, GSVIVG01001281001, GSVIVG01027610001, GSVIVG01018037001, GSVIVG01001689001, GSVIVG01037229001, GSVIVG01004818001, GSVIVG01032816001, GSVIVG01030554001, GSVIVG01028887001, GSVIVG01036881001, GSVIVG01026520001, GSVIVG01026881001, GSVIVG01016399001, GSVIVG01030514001, GSVIVG01032163001, GSVIVG01037362001, GSVIVG01022227001, GSVIVG01004090001, GSVIVG01030581001, GSVIVG01036120001, GSVIVG01009189001,
GSVIVG01033801001, GSVIVG01007183001, GSVIVG01020749001, GSVIVG01028985001, GSVIVG01015771001, GSVIVG01003301001, GSVIVG01030024001, GSVIVG01035006001, GSVIVG01017338001, GSVIVG01010209001, GSVIVG01030179001, GSVIVG01030002001, GSVIVG01003136001, GSVIVG01024984001, GSVIVG01004375001, GSVIVG01037192001, GSVIVG01013482001, GSVIVG01029591001, GSVIVG01020181001, GSVIVG01020808001, GSVIVG01036964001, GSVIVG01035600001, GSVIVG01007265001, GSVIVG01028981001, GSVIVG01008169001,
GSVIVG01026352001, GSVIVG01014385001, GSVIVG01014378001, GSVIVG01010694001, GSVIVG01013920001, GSVIVG01001091001, GSVIVG01014230001, GSVIVG01024918001, GSVIVG01001059001, GSVIVG01028460001, GSVIVG01029445001, GSVIVG01009829001, GSVIVG01026822001, GSVIVG01029215001, GSVIVG01031218001, GSVIVG01000521001, GSVIVG01034068001, GSVIVG01035836001, GSVIVG01019108001, GSVIVG01008908001, GSVIVG01019840001, GSVIVG01013582001, GSVIVG01020546001, GSVIVG01016245001, GSVIVG01010731001,
GSVIVG01038241001, GSVIVG01000169001, GSVIVG01007066001, GSVIVG01029160001, GSVIVG01030191001, GSVIVG01011646001, GSVIVG01021582001, GSVIVG01012625001, GSVIVG01027659001, GSVIVG01003733001, GSVIVG01026370001, GSVIVG01035109001, GSVIVG01028612001, GSVIVG01030706001, GSVIVG01031847001, GSVIVG01015175001, GSVIVG01030310001, GSVIVG01023845001, GSVIVG01018818001, GSVIVG01032487001, GSVIVG01011378001, GSVIVG01001658001, GSVIVG01022381001, GSVIVG01033504001, GSVIVG01019821001,
GSVIVG01031594001, GSVIVG01025593001, GSVIVG01027973001, GSVIVG01024909001, GSVIVG01033481001, GSVIVG01019621001, GSVIVG01011679001, GSVIVG01037277001, GSVIVG01019082001, GSVIVG01011117001, GSVIVG01001053001, GSVIVG01005056001, GSVIVG01024582001, GSVIVG01029408001, GSVIVG01011919001, GSVIVG01022814001, GSVIVG01038579001, GSVIVG01016553001, GSVIVG01028065001, GSVIVG01015958001, GSVIVG01022598001, GSVIVG01030737001, GSVIVG01010770001, GSVIVG01017920001, GSVIVG01010101001,
GSVIVG01032935001, GSVIVG01016347001, GSVIVG01031341001, GSVIVG01035630001, GSVIVG01018735001, GSVIVG01013178001, GSVIVG01016219001, GSVIVG01005227001, GSVIVG01014769001, GSVIVG01037915001, GSVIVG01034874001, GSVIVG01025317001, GSVIVG01007186001, GSVIVG01032831001, GSVIVG01009455001, GSVIVG01010653001, GSVIVG01026483001, GSVIVG01008152001, GSVIVG01015308001, GSVIVG01036778001, GSVIVG01022209001, GSVIVG01032282001, GSVIVG01033673001, GSVIVG01012739001, GSVIVG01016767001,
GSVIVG01031253001, GSVIVG01013056001, GSVIVG01009289001, GSVIVG01020549001, GSVIVG01008225001, GSVIVG01008535001, GSVIVG01018450001, GSVIVG01011942001, GSVIVG01000252001, GSVIVG01026168001, GSVIVG01009382001, GSVIVG01034359001, GSVIVG01004648001, GSVIVG01030779001, GSVIVG01022496001, GSVIVG01010346001, GSVIVG01029823001, GSVIVG01028299001, GSVIVG01003328001, GSVIVG01033271001, GSVIVG01016258001, GSVIVG01015330001, GSVIVG01031963001, GSVIVG01029183001, GSVIVG01004810001,
GSVIVG01007064001, GSVIVG01014006001, GSVIVG01027528001, GSVIVG01036797001, GSVIVG01018773001, GSVIVG01021396001, GSVIVG01012148001, GSVIVG01013538001, GSVIVG01030976001, GSVIVG01012626001, GSVIVG01032406001, GSVIVG01009903001, GSVIVG01014960001, GSVIVG01001157001, GSVIVG01021385001, GSVIVG01011918001, GSVIVG01031430001, GSVIVG01036910001, GSVIVG01017929001, GSVIVG01035917001, GSVIVG01025229001, GSVIVG01021566001, GSVIVG01011361001, GSVIVG01011527001, GSVIVG01000380001,
GSVIVG01030413001, GSVIVG01032607001, GSVIVG01036074001, GSVIVG01029271001, GSVIVG01028957001, GSVIVG01012897001, GSVIVG01033892001, GSVIVG01028145001, GSVIVG01019145001, GSVIVG01032412001, GSVIVG01009201001, GSVIVG01001070001, GSVIVG01003838001, GSVIVG01007239001, GSVIVG01022068001, GSVIVG01036594001, GSVIVG01005756001, GSVIVG01027596001, GSVIVG01025382001, GSVIVG01017294001, GSVIVG01011462001, GSVIVG01017789001, GSVIVG01008325001, GSVIVG01029838001, GSVIVG01008279001,
GSVIVG01003212001, GSVIVG01011444001, GSVIVG01009713001, GSVIVG01031368001, GSVIVG01032655001, GSVIVG01007453001, GSVIVG01009771001, GSVIVG01005137001, GSVIVG01033736001, GSVIVG01015269001, GSVIVG01030156001, GSVIVG01011390001, GSVIVG01034008001, GSVIVG01029250001, GSVIVG01005845001, GSVIVG01013639001, GSVIVG01011475001, GSVIVG01032592001, GSVIVG01035908001, GSVIVG01004940001, GSVIVG01011615001, GSVIVG01005062001, GSVIVG01018982001, GSVIVG01036281001, GSVIVG01033543001,
GSVIVG01025534001, GSVIVG01012766001, GSVIVG01023363001, GSVIVG01019869001, GSVIVG01007687001, GSVIVG01032078001, GSVIVG01026317001, GSVIVG01038086001, GSVIVG01028875001, GSVIVG01015851001, GSVIVG01007841001, GSVIVG01016189001, GSVIVG01018281001
